Carbohydrate metabolism > sucrose metabolism > degradation > hexokinase
Fragaria vesca, MapMan bin assignment (PLAZA 5.0)

Identifier: 3.1.4.3
Parent bin: Carbohydrate metabolism > sucrose metabolism > degradation

Genes assigned to this bin (4):
- FvH4_6g32470
- FvH4_1g18730
- FvH4_2g38530
- FvH4_1g06270
